Organism: Candidatus Nitrosomarinus catalina SPOT01, genome GCF_002156965.1 (Nitrososphaerota); 3 of 5 orthologous groups of one pathway present.

- XapA, Purine nucleoside phosphorylase (COG0005; EC 2.4.2.1): NMSP_RS01680 (WP_086907167.1, 263 aa)
  (1) a purine D-ribonucleoside + phosphate = a purine nucleobase + alpha-D-ribose 1-phosphate. (2) a purine 2'-deoxy-D-ribonucleoside + phosphate = a purine nucleobase + 2-deoxy-alpha-D-ribose 1-phosphate
- Apt, Adenine/guanine phosphoribosyltransferases (COG0503; EC 2.4.2.7): NMSP_RS01685 (WP_086907168.1, 170 aa)
  AMP + diphosphate = 5-phospho-alpha-D-ribose 1-diphosphate + adenine
- Hpt1, Hypoxanthine phosphoribosyltransferase (COG2236; EC  2.4.2.8;EC 2.4.2.22): NMSP_RS03005 (WP_086907381.1, 136 aa)
  IMP + diphosphate = hypoxanthine + 5-phospho-alpha-D-ribose 1-diphosphate; XMP + diphosphate = xanthine + 5-phospho-alpha-D-ribose 1-diphosphate
Not found in this genome: DeoD (COG0813), HptA (COG0634)

Pathway or system: Purine salvage.
